Pathway: Nucleotide excision repair - Streptomyces tirandamycinicus
KEGG pathway stir03420
Organism: Streptomyces tirandamycinicus (Prokaryotes > Bacteria > Actinomycetota > Streptomyces)
Projected from a reference pathway through KEGG orthologs, so not all of it need apply to this organism.
Class: Genetic Information Processing > Replication and repair

Genes:
- mfd (DDW44_11970): transcription-repair coupling factor [K03723; EC 5.6.2.4]
- DDW44_02995: excinuclease ABC subunit A [K03701]
- DDW44_21720: ABC transporter [K03701]
- DDW44_03030: excinuclease ABC subunit B [K03702]
- DDW44_02970: excinuclease ABC subunit UvrC [K03703]
- pcrA (DDW44_18440): DNA helicase PcrA [K03657; EC 5.6.2.4]
- DDW44_20200: ATP-dependent DNA helicase [K03657; EC 5.6.2.4]
- DDW44_20220: ATP-dependent DNA helicase [K03657; EC 5.6.2.4]
- DDW44_03180: DNA polymerase I [K02335; EC 2.7.7.7]
- DDW44_21560: NAD-dependent DNA ligase LigA [K01972; EC 6.5.1.2]
- DDW44_13645: helicase [K10843; EC 5.6.2.4]
